A KEGG organism pathway
Organism: Weissella jogaejeotgali (Prokaryotes > Bacteria > Bacilli > Weissella)
Derived from the reference map by orthology, which does not show that the pathway is active here.
Only part of this genome's gene assignments is listed here.

Genes:
* FOL01_0178: Polyphosphate kinase [K00937; EC 2.7.4.1]
* FOL01_0520: Enolase [K01689; EC 4.2.1.11]
* FOL01_0808: ATP-dependent DNA helicase, RecQ family [K03654; EC 5.6.2.4]
* FOL01_1580: ATP-dependent DNA helicase RecQ [K03654; EC 5.6.2.4]
* FOL01_1495: Heat shock protein 60 family chaperone GroEL [K04077; EC 5.6.1.7]
* FOL01_0308: DEAD-box ATP-dependent RNA helicase CshA [K05592; EC 5.6.2.7]
* FOL01_0522: 3'-to-5' exoribonuclease RNase R [K12573; EC 3.1.13.1]
* FOL01_1240: Ribonuclease J2 (endoribonuclease in RNA processing) [K12574; EC 3.1.-.-]

Name of this pathway: RNA degradation - Weissella jogaejeotgali
KEGG pathway wjo03018
Class: Genetic Information Processing > Folding, sorting and degradation

The correct processing, quality control and turnover of cellular RNA molecules are critical to many aspects in the expression of genetic information. In eukaryotes, two major pathways of mRNA decay exist and both pathways are initiated by poly(A) shortening of the mRNA. In the 5' to 3' pathway, this is followed by decapping which then permits the 5' to 3' exonucleolytic degradation of transcripts. In the 3' to 5' pathway, the exosome, a large multisubunit complex, plays a key role. The exosome exists in archaeal cells, too. In bacteria, endoribonuclease E, a key enzyme involved in RNA decay and processing, organizes a protein complex called degradosome. RNase E or R interacts with the phosphate-dependent exoribonuclease polynucleotide phosphorylase, DEAD-box helicases, and additional factors in the RNA-degrading complex.
